Methylglyoxal degradation in Paraburkholderia caffeinitolerans

Class: Secondary metabolite metabolism. Proteins placed by automatic annotation (unreviewed entries).

Sub-pathway: (R)-lactate from methylglyoxal
Step 1 of 2: lactoylglutathione lyase (EC 4.4.1.5). Genes: gloA (LMG28688_06386, A0A6J5GUV7)
  (R)-S-lactoylglutathione = methylglyoxal + glutathione [RHEA:19069]
Step 2 of 2: hydroxyacylglutathione hydrolase (EC 3.1.2.6). Genes: gloB_4 (LMG28688_04037, A0A6J5GE54)
  an S-(2-hydroxyacyl)glutathione + H2O = a 2-hydroxy carboxylate + glutathione + H(+) [RHEA:21864]
